One subsystem of Gut microbiome atlas model msp_0701, a genome-scale metabolic model of unclassified Pseudoflavonifractor (metagenomic species pangenome msp_0701): 3 reactions.
The model file names no subsystems; reactions are grouped by the subsystem or pathway that their identifiers have in BiGG, VMH, KEGG or MetaCyc, so a group may be only a fragment of its pathway.

1. rxn07804, EC 1.-.-.-
   2 NADPH + 2 H+ + Trinitrotoluene => H2O + 2 NADP + 4-Hydroxylamino-2,6-dinitrotoluene  (cytosol)

2. rxn07807, EC 1.-.-.-
   2 NADH + 2 H+ + Trinitrotoluene => H2O + 2 NAD + 4-Hydroxylamino-2,6-dinitrotoluene  (cytosol)

3. rxn07832, EC 1.-.-.-
   2 NADH + 2 H+ + Trinitrotoluene <=> H2O + 2 NAD + 2-Hydroxylamino-4,6-dinitrotoluene  (cytosol)

Subsystem: Nitrotoluene degradation